Purine salvage in Tenacibaculum dicentrarchi AY7486TD

Genome GCA_001483385.1 (Bacteroidota); 1 of 5 orthologous groups present.

- XapA, Purine nucleoside phosphorylase (COG0005; EC 2.4.2.1): AUW17_11390 (ALU75814.1, 271 aa)
  (1) a purine D-ribonucleoside + phosphate = a purine nucleobase + alpha-D-ribose 1-phosphate. (2) a purine 2'-deoxy-D-ribonucleoside + phosphate = a purine nucleobase + 2-deoxy-alpha-D-ribose 1-phosphate
Not found in this genome: DeoD (COG0813), Apt (COG0503), HptA (COG0634), Hpt1 (COG2236)
